# Araha.2788s0005 targets

Organism: Arabidopsis halleri
Source: PlantRegMap
Method: promoter motif matches that lie in conserved elements or pass the FunTFBS conservation filter

Targets with a functional binding site (FunTFBS) (29):
Araha.0138s0005, Araha.0897s0004, Araha.10872s0001, Araha.13428s0003, Araha.1403s0008, Araha.1486s0001, Araha.2048s0003, Araha.2190s0002, Araha.2190s0003, Araha.2211s0003, Araha.22650s0007, Araha.2594s0007, Araha.29289s0005, Araha.31973s0002, Araha.3205s0025, Araha.34789s0003, Araha.3515s0001, Araha.4309s0005, Araha.5101s0012, Araha.5144s0006, Araha.5366s0018, Araha.5715s0017, Araha.7109s0016, Araha.7438s0009, Araha.7438s0010,
Araha.7962s0004, Araha.8092s0021, Araha.9536s0002, Araha.9877s0006

Targets with a motif in a conserved element (46):
Araha.18703s0007, Araha.10643s0022, Araha.10643s0021, Araha.7254s0006, Araha.12255s0006, Araha.4860s0007, Araha.10374s0001, Araha.10415s0005, Araha.5588s0001, Araha.7513s0010, Araha.2991s0004, Araha.14007s0017, Araha.58822s0003, Araha.36079s0002, Araha.10128s0002, Araha.9041s0001, Araha.14007s0016, Araha.4860s0006, Araha.1750s0003, Araha.6394s0001, Araha.6213s0001, Araha.3287s0010, Araha.14754s0003, Araha.12133s0011, Araha.1501s0002,
Araha.1089s0010, Araha.18459s0018, Araha.1545s0005, Araha.2482s0001, Araha.48721s0003, Araha.4538s0008, Araha.17083s0001, Araha.4414s0027, Araha.3696s0005, Araha.7406s0007, Araha.9274s0001, Araha.0602s0027, Araha.0091s0019, Araha.6808s0007, Araha.10539s0007, Araha.2903s0001, Araha.9041s0002, Araha.3806s0003, Araha.5366s0017, Araha.9312s0002, Araha.0118s0008
